Glycine biosynthesis in Luteimicrobium subarcticum

Class: Amino-acid biosynthesis. Proteins placed by automatic annotation (unreviewed entries).

Sub-pathway: glycine from L-serine
Step 1 of 1: glycine hydroxymethyltransferase (EC 2.1.2.1). Genes: glyA (CLV34_0628, A0A2M8WV19)
  (6R)-5,10-methylene-5,6,7,8-tetrahydrofolate + glycine + H2O = (6S)-5,6,7,8-tetrahydrofolate + L-serine [RHEA:15481]
